Carbapenem biosynthesis - Francisella salimarina
KEGG pathway fsr00332
Organism: Francisella salimarina (Prokaryotes > Bacteria > other Gammaproteobacteria > Francisella)
Projected from a reference pathway through KEGG orthologs, so not all of it need apply to this organism.
Class: Metabolism > Biosynthesis of other secondary metabolites

## Reactions
  L-Glutamate => L-Glutamyl 5-phosphate. ATP + L-Glutamate <=> ADP + L-Glutamyl 5-phosphate (R00239, EC 2.7.2.11). Catalysed by glutamate 5-kinase: proB (KQR59_01025).
  L-Glutamyl 5-phosphate => L-Glutamate 5-semialdehyde. L-Glutamate 5-semialdehyde + Orthophosphate + NADP+ <=> L-Glutamyl 5-phosphate + NADPH + H+ (R03313, EC 1.2.1.41). Catalysed by glutamate-5-semialdehyde dehydrogenase: KQR59_01030.
